Protein translocation > nucleus > nucleocytoplasmic transport > RAN GTPase cycle > RanGDP-specific nuclear import factor (NTF2)
Zea mays, MapMan bin assignment (MapMan store resource 537)

Identifier: 23.5.2.3.4
Parent bin: Protein translocation > nucleus > nucleocytoplasmic transport > RAN GTPase cycle

Genes assigned to this bin (3):
- LOC100192679 (uncharacterized LOC100192679)
- LOC103653216 (nuclear transport factor 2)
- LOC103651127 (nuclear transport factor 2B)
